RNA processing > pre-mRNA splicing > U2-type-intron-specific major spliceosome > U2 small nuclear ribonucleoprotein particle (snRNP) > pre-mRNA splicing factor (SFPS/DRT111)
Magnolia biondii, MapMan bin assignment (PLAZA 5.0)

Identifier: 16.2.1.2.8
Parent bin: RNA processing > pre-mRNA splicing > U2-type-intron-specific major spliceosome > U2 small nuclear ribonucleoprotein particle (snRNP)

Genes assigned to this bin (2):
- MBI10_g00722_MAGBIO
- MBI18_g10581_MAGBIO
